# Pyrimidine metabolism - Marmota marmota marmota (Alpine marmot)
KEGG pathway mmma00240
Organism: Marmota marmota marmota (Alpine marmot) (Eukaryotes > Animals > Mammals > Rodents)
The steps and any description are KEGG's general ones. This genome's genes are matched to them by orthology.
Class: Metabolism > Nucleotide metabolism

Pyrimidine degradation, uracil => beta-alanine, thymine => 3-aminoisobutanoate (module M00046, complete in this genome)
(1) Uracil <=> 5,6-Dihydrouracil. 5,6-Dihydrouracil + NADP+ <=> Uracil + NADPH + H+ (R00978, EC 1.3.1.2). Catalysed by dihydropyrimidine dehydrogenase (NADP+): Dpyd (107155044).
(2) 5,6-Dihydrouracil <=> 3-Ureidopropionate. 5,6-Dihydrouracil + H2O <=> 3-Ureidopropionate (R02269, EC 3.5.2.2). Catalysed by dihydropyrimidinase: Dpys (107142855).
(3) 3-Ureidopropionate => beta-Alanine. 3-Ureidopropionate + H2O <=> beta-Alanine + CO2 + Ammonia (R00905, EC 3.5.1.6). Catalysed by beta-ureidopropionase: Upb1 (107154650).
(4) New starting compound: Thymine <=> (R)-5,6-Dihydrothymine. (R)-5,6-Dihydrothymine + NADP+ <=> Thymine + NADPH + H+ (R01415, EC 1.3.1.2). Catalysed by dihydropyrimidine dehydrogenase (NADP+): Dpyd.
(5) (R)-5,6-Dihydrothymine <=> (R)-3-Ureidoisobutyrate. (R)-5,6-Dihydrothymine + H2O <=> (R)-3-Ureidoisobutyrate (R03055, EC 3.5.2.2). Catalysed by dihydropyrimidinase: Dpys.
(6) (R)-3-Ureidoisobutyrate => (R)-3-Amino-2-methylpropanoate. (R)-3-Ureidoisobutyrate + H2O <=> (R)-3-Amino-2-methylpropanoate + CO2 + Ammonia (R04666, EC 3.5.1.6). Catalysed by beta-ureidopropionase: Upb1.

Pyrimidine deoxyribonucleotide biosynthesis, UDP => dTTP (module M00938, complete in this genome)
(1) UDP => dUDP. dUDP + Thioredoxin disulfide + H2O <=> Thioredoxin + UDP (R02018, EC 1.17.4.1). Catalysed by ribonucleoside-diphosphate reductase subunit M1: Rrm1 (107135576); ribonucleoside-diphosphate reductase subunit M2: Rrm2 (107137505), Rrm2b (107142842).
(2) dUDP <=> dUTP. ATP + dUDP <=> ADP + dUTP (R02331, EC 2.7.4.6). Catalysed by nucleoside-diphosphate kinase: Nme6 (107143525), Nme4 (107146788), Nme7 (107147405), Nme2 (107150435), 107154553; adenylate/nucleoside-diphosphate kinase: Ak9 (107151906).
(3) dUTP => dUMP. dUTP + H2O <=> dUMP + Diphosphate (R02100, EC 3.6.1.23). Catalysed by dUTP diphosphatase: Dut (107138123).
(4) dUMP => dTMP. dUMP + 5,10-Methylenetetrahydrofolate <=> Dihydrofolate + dTMP (R02101, EC 2.1.1.45). Catalysed by thymidylate synthase: Tyms (107139607).
(5) dTMP => dTDP. ATP + dTMP <=> ADP + dTDP (R02094, EC 2.7.4.9). Catalysed by dTMP kinase: Dtymk (107138443).
(6) dTDP <=> dTTP. ATP + dTDP <=> ADP + dTTP (R02093, EC 2.7.4.6). Catalysed by nucleoside-diphosphate kinase: Nme6, Nme4, Nme7, Nme2, 107154553; adenylate/nucleoside-diphosphate kinase: Ak9.

Pyrimidine ribonucleotide biosynthesis, UMP => UDP/UTP,CDP/CTP (module M00052, complete in this genome)
(1) UMP <=> UDP. ATP + UMP <=> ADP + UDP (R00158, EC 2.7.4.14). Catalysed by UMP-CMP kinase: Cmpk1 (107141787); UMP-CMP kinase 2, mitochondrial: Cmpk2 (107137066).
(2) UDP <=> UTP. ATP + UDP <=> ADP + UTP (R00156, EC 2.7.4.6). Catalysed by nucleoside-diphosphate kinase: Nme6, Nme4, Nme7, Nme2, 107154553; adenylate/nucleoside-diphosphate kinase: Ak9.
(3) UTP => CTP. ATP + UTP + Ammonia <=> ADP + Orthophosphate + CTP (R00571, EC 6.3.4.2). Catalysed by CTP synthase: Ctps1 (107141898), Ctps2 (107144249). Alternatively: ATP + UTP + L-Glutamine + H2O <=> ADP + Orthophosphate + CTP + L-Glutamate (R00573, EC 6.3.4.2). Catalysed by CTP synthase: Ctps1, Ctps2.
(4) CTP <=> CDP. ATP + CDP <=> ADP + CTP (R00570, EC 2.7.4.6). Catalysed by nucleoside-diphosphate kinase: Nme6, Nme4, Nme7, Nme2, 107154553; adenylate/nucleoside-diphosphate kinase: Ak9.

Deoxyribonucleotide biosynthesis, ADP/GDP/CDP/UDP => dATP/dGTP/dCTP/dUTP (module M00053, complete in this genome)
(1) ADP => dADP. dADP + Thioredoxin disulfide + H2O <=> Thioredoxin + ADP (R02017, EC 1.17.4.1). Catalysed by ribonucleoside-diphosphate reductase subunit M1: Rrm1; ribonucleoside-diphosphate reductase subunit M2: Rrm2, Rrm2b.
(2) dADP => dATP. ATP + dADP <=> ADP + dATP (R01137, EC 2.7.4.6). Catalysed by nucleoside-diphosphate kinase: Nme6, Nme4, Nme7, Nme2, 107154553; adenylate/nucleoside-diphosphate kinase: Ak9.
(3) New starting compound: GDP => dGDP. dGDP + Thioredoxin disulfide + H2O <=> GDP + Thioredoxin (R02019, EC 1.17.4.1). Catalysed by ribonucleoside-diphosphate reductase subunit M1: Rrm1; ribonucleoside-diphosphate reductase subunit M2: Rrm2, Rrm2b.
(4) dGDP => dGTP. ATP + dGDP <=> ADP + dGTP (R01857, EC 2.7.4.6). Catalysed by nucleoside-diphosphate kinase: Nme6, Nme4, Nme7, Nme2, 107154553; adenylate/nucleoside-diphosphate kinase: Ak9.
(5) New starting compound: CDP => dCDP. dCDP + Thioredoxin disulfide + H2O <=> Thioredoxin + CDP (R02024, EC 1.17.4.1). Catalysed by ribonucleoside-diphosphate reductase subunit M1: Rrm1; ribonucleoside-diphosphate reductase subunit M2: Rrm2, Rrm2b.
(6) dCDP <=> dCTP. ATP + dCDP <=> ADP + dCTP (R02326, EC 2.7.4.6). Catalysed by nucleoside-diphosphate kinase: Nme6, Nme4, Nme7, Nme2, 107154553; adenylate/nucleoside-diphosphate kinase: Ak9.
(7) New starting compound: UDP => dUDP. Reaction R02018 (Rrm1, Rrm2, Rrm2b), as in step 1 of module M00938.
(8) dUDP <=> dUTP. Reaction R02331 (Nme6, Nme4, Nme7, Nme2, 107154553, Ak9), as in step 2 of module M00938.

De novo pyrimidine biosynthesis, glutamine (+ PRPP) => UMP (module M00051, partly present)
(1) L-Glutamine => Carbamoyl phosphate. 2 ATP + L-Glutamine + HCO3- + H2O <=> 2 ADP + Orthophosphate + L-Glutamate + Carbamoyl phosphate (R00575, EC 6.3.5.5). Catalysed by carbamoyl-phosphate synthase / aspartate carbamoyltransferase / dihydroorotase: Cad (107137422).
(2) Carbamoyl phosphate => N-Carbamoyl-L-aspartate. Carbamoyl phosphate + L-Aspartate <=> Orthophosphate + N-Carbamoyl-L-aspartate (R01397, EC 2.1.3.2). Catalysed by carbamoyl-phosphate synthase / aspartate carbamoyltransferase / dihydroorotase: Cad.
(3) N-Carbamoyl-L-aspartate <=> (S)-Dihydroorotate. (S)-Dihydroorotate + H2O <=> N-Carbamoyl-L-aspartate (R01993, EC 3.5.2.3). Catalysed by carbamoyl-phosphate synthase / aspartate carbamoyltransferase / dihydroorotase: Cad.
(4) (S)-Dihydroorotate <=> Orotate. (S)-Dihydroorotate + Quinone <=> Orotate + Hydroquinone (R01868, EC 1.3.5.2). Catalysed by dihydroorotate dehydrogenase: Dhodh (107150932).
(5) Orotate + 5-Phospho-alpha-D-ribose 1-diphosphate <=> Orotidine 5'-phosphate. Orotidine 5'-phosphate + Diphosphate <=> Orotate + 5-Phospho-alpha-D-ribose 1-diphosphate (R01870, EC 2.4.2.10). Catalysed by uridine monophosphate synthetase: Umps (107143231).
(6) Orotidine 5'-phosphate => UMP. Orotidine 5'-phosphate <=> UMP + CO2 (R00965, EC 4.1.1.23). Catalysed by uridine monophosphate synthetase: Umps.

Further reactions
  UMP => Uridine. UMP + H2O <=> Uridine + Orthophosphate (R00963, EC 3.1.3.5). Catalysed by 5'-nucleotidase: 107137479, 107139293, Nt5c1a (107141919), 107142750, Nt5c2 (107149852), Nt5dc4 (107154035), Nt5m (107157154), Nt5c (107157868); 5'-nucleotidase: Nt5e (107151605).
  Uridine => UMP. ATP + Uridine <=> ADP + UMP (R00964, EC 2.7.1.48). Catalysed by uridine kinase: Uckl1 (107135918), Uck2 (107147248), Uck1 (107151986).
  Uridine => UMP. UTP + Uridine <=> UDP + UMP (R00967). Catalysed by uridine kinase: Uckl1, Uck2, Uck1.
  Uridine => UMP. GTP + Uridine <=> GDP + UMP (R00968, EC 2.7.1.48). Catalysed by uridine kinase: Uckl1, Uck2, Uck1.
  Uridine => UMP. ITP + Uridine <=> IDP + UMP (R00970). Catalysed by uridine kinase: Uckl1, Uck2, Uck1.
  Uridine <=> Uracil. Uridine + Orthophosphate <=> Uracil + alpha-D-Ribose 1-phosphate (R01876, EC 2.4.2.3). Catalysed by uridine phosphorylase: Upp2 (107136630), Upp1 (107146246).
  Uridine => UMP. dGTP + Uridine <=> dGDP + UMP (R01880). Catalysed by uridine kinase: Uckl1, Uck2, Uck1.
  Uridine => UMP. dTTP + Uridine <=> dTDP + UMP (R02097). Catalysed by uridine kinase: Uckl1, Uck2, Uck1.
  Uridine => UMP. dCTP + Uridine <=> dCDP + UMP (R02327). Catalysed by uridine kinase: Uckl1, Uck2, Uck1.
  Uridine => UMP. dUTP + Uridine <=> dUDP + UMP (R02332). Catalysed by uridine kinase: Uckl1, Uck2, Uck1.
  UDP => UMP. UDP + H2O <=> UMP + Orthophosphate (R00155, EC 3.6.1.5, 3.6.1.6). Catalysed by apyrase: Entpd3 (107145477), 107149751, 107149929, Entpd8 (107159203); ectonucleoside triphosphate diphosphohydrolase 5/6: Entpd6 (107148494), Entpd5 (107149107); ectonucleoside triphosphate diphosphohydrolase 4: 107135256, Entpd4 (107153914).
  dUMP => dUDP. ATP + dUMP <=> ADP + dUDP (R02098, EC 2.7.4.9). Catalysed by dTMP kinase: Dtymk.
  dUMP => Deoxyuridine. dUMP + H2O <=> Deoxyuridine + Orthophosphate (R02102, EC 3.1.3.5, 3.1.3.89). Catalysed by 5'-nucleotidase: 107137479, 107139293, Nt5c1a, 107142750, Nt5c2, Nt5dc4, Nt5m, Nt5c; 5'-deoxynucleotidase: Hddc2 (107155136); 5'-nucleotidase: Nt5e.
  Deoxyuridine => dUMP. ATP + Deoxyuridine <=> ADP + dUMP (R02099, EC 2.7.1.21). Catalysed by thymidine kinase: Tk2 (107144805), Tk1 (107157737).
  Deoxyuridine <=> Uracil. Deoxyuridine + Orthophosphate <=> Uracil + 2-Deoxy-D-ribose 1-phosphate (R02484, EC 2.4.2.3, 2.4.2.4). Catalysed by uridine phosphorylase: Upp2, Upp1; thymidine phosphorylase: Tymp (107160226).
  dTMP => Thymidine. dTMP + H2O <=> Thymidine + Orthophosphate (R01569, EC 3.1.3.5, 3.1.3.89). Catalysed by 5'-nucleotidase: 107137479, 107139293, Nt5c1a, 107142750, Nt5c2, Nt5dc4, Nt5m, Nt5c; 5'-deoxynucleotidase: Hddc2; 5'-nucleotidase: Nt5e.
  Thymidine => dTMP. ATP + Thymidine <=> ADP + dTMP (R01567, EC 2.7.1.21). Catalysed by thymidine kinase: Tk2, Tk1.
  Thymidine <=> Thymine + 2-Deoxy-D-ribose 1-phosphate. Thymidine + Orthophosphate <=> Thymine + 2-Deoxy-D-ribose 1-phosphate (R01570, EC 2.4.2.4). Catalysed by thymidine phosphorylase: Tymp.
  dTDP => dTMP. dTDP + H2O <=> dTMP + Orthophosphate (R02092, EC 3.6.1.5). Catalysed by apyrase: Entpd3, 107149751, 107149929, Entpd8.
  dTTP => dTDP. dTTP + H2O <=> dTDP + Orthophosphate (R02095, EC 3.6.1.5). Catalysed by apyrase: Entpd3, 107149751, 107149929, Entpd8.
  dTTP => dTMP. dTTP + H2O <=> dTMP + Diphosphate (R11323, EC 3.6.1.9, 3.6.1.-). Catalysed by ectonucleotide pyrophosphatase/phosphodiesterase family member 1/3: Enpp3 (107155415), Enpp1 (107155437); putative bifunctional nucleoside triphosphate pyrophosphatase / methyltransferase: Asmtl (107160185).
  UTP => UDP. UTP + H2O <=> UDP + Orthophosphate (R00159, EC 3.6.1.5). Catalysed by apyrase: Entpd3, 107149751, 107149929, Entpd8.
  UTP => UMP. UTP + H2O <=> UMP + Diphosphate (R00662, EC 3.6.1.9, 3.6.1.-). Catalysed by ectonucleotide pyrophosphatase/phosphodiesterase family member 1/3: Enpp3, Enpp1; putative bifunctional nucleoside triphosphate pyrophosphatase / methyltransferase: Asmtl.
  CTP => CMP. CTP + H2O <=> CMP + Diphosphate (R00515, EC 3.6.1.9, 3.6.1.-). Catalysed by ectonucleotide pyrophosphatase/phosphodiesterase family member 1/3: Enpp3, Enpp1; putative bifunctional nucleoside triphosphate pyrophosphatase / methyltransferase: Asmtl.
  Cytidine => CMP. ATP + Cytidine <=> ADP + CMP (R00513, EC 2.7.1.48). Catalysed by uridine kinase: Uckl1, Uck2, Uck1.
  CMP => Cytidine. CMP + H2O <=> Cytidine + Orthophosphate (R00511, EC 3.1.3.5, 3.1.3.91). Catalysed by 5'-nucleotidase: 107137479, 107139293, Nt5c1a, 107142750, Nt5c2, Nt5dc4, Nt5m, Nt5c; 5'-nucleotidase: Nt5e; 7-methylguanosine nucleotidase: Nt5c3a (107146164), Nt5c3b (107150584).
  Cytidine => CMP. UTP + Cytidine <=> UDP + CMP (R00516). Catalysed by uridine kinase: Uckl1, Uck2, Uck1.
  CMP <=> CDP. ATP + CMP <=> ADP + CDP (R00512, EC 2.7.4.14). Catalysed by UMP-CMP kinase: Cmpk1; UMP-CMP kinase 2, mitochondrial: Cmpk2.
  CDP => CMP. CDP + H2O <=> CMP + Orthophosphate (R00514, EC 3.6.1.5). Catalysed by apyrase: Entpd3, 107149751, 107149929, Entpd8.
  dCTP => dCMP. dCTP + H2O <=> dCMP + Diphosphate (R01668, EC 3.6.1.12). Catalysed by dCTP diphosphatase: Dctpp1 (107146948).
  dCMP => dUMP. dCMP + H2O <=> dUMP + Ammonia (R01663, EC 3.5.4.12). Catalysed by dCMP deaminase: Dctd (107142692).
  dCMP => Deoxycytidine. dCMP + H2O <=> Deoxycytidine + Orthophosphate (R01664, EC 3.1.3.5, 3.1.3.89). Catalysed by 5'-nucleotidase: 107137479, 107139293, Nt5c1a, 107142750, Nt5c2, Nt5dc4, Nt5m, Nt5c; 5'-deoxynucleotidase: Hddc2; 5'-nucleotidase: Nt5e.
  Deoxycytidine => dCMP. ATP + Deoxycytidine <=> ADP + dCMP (R01666, EC 2.7.1.74). Catalysed by deoxycitidine/deoxyadenosine/deoxyguanosine kinase: Dck (107158810).
  dCMP <=> dCDP. ATP + dCMP <=> ADP + dCDP (R01665, EC 2.7.4.14). Catalysed by UMP-CMP kinase: Cmpk1; UMP-CMP kinase 2, mitochondrial: Cmpk2.
  2'-Deoxy-5-hydroxymethylcytidine-5'-diphosphate => 2'-Deoxy-5-hydroxymethylcytidine-5'-triphosphate. 2'-Deoxy-5-hydroxymethylcytidine-5'-diphosphate + ATP <=> 2'-Deoxy-5-hydroxymethylcytidine-5'-triphosphate + ADP (R00139, EC 2.7.4.6). Catalysed by nucleoside-diphosphate kinase: Nme6, Nme4, Nme7, Nme2, 107154553.
  Deoxycytidine => Deoxyuridine. Deoxycytidine + H2O <=> Deoxyuridine + Ammonia (R02485, EC 3.5.4.5). Catalysed by cytidine deaminase: Cda (107142170); cytidine deaminase: Cdadc1 (107141032).
  Cytidine => CMP. GTP + Cytidine <=> GDP + CMP (R00517, EC 2.7.1.48). Catalysed by uridine kinase: Uckl1, Uck2, Uck1.
  Cytidine => CMP. dATP + Cytidine <=> dADP + CMP (R01548). Catalysed by uridine kinase: Uckl1, Uck2, Uck1.
  Cytidine => Uridine. Cytidine + H2O <=> Uridine + Ammonia (R01878, EC 3.5.4.5). Catalysed by cytidine deaminase: Cda; cytidine deaminase: Cdadc1.
  Cytidine => CMP. dGTP + Cytidine <=> dGDP + CMP (R02091). Catalysed by uridine kinase: Uckl1, Uck2, Uck1.
  Cytidine => CMP. dCTP + Cytidine <=> dCDP + CMP (R02371). Catalysed by uridine kinase: Uckl1, Uck2, Uck1.
  Cytidine => CMP. dUTP + Cytidine <=> dUDP + CMP (R02372). Catalysed by uridine kinase: Uckl1, Uck2, Uck1.
  CTP => CDP. CTP + H2O <=> CDP + Orthophosphate (R00569, EC 3.6.1.5). Catalysed by apyrase: Entpd3, 107149751, 107149929, Entpd8.
  P1,P4-Bis(5'-uridyl) tetraphosphate => UTP. P1,P4-Bis(5'-uridyl) tetraphosphate + H2O <=> UTP + UMP (R00969, EC 3.6.1.17). Catalysed by bis(5'-nucleosidyl)-tetraphosphatase: Nudt2 (107147842).

Compounds on the reference map, across all species
UDP; DNA; RNA; CMP; CTP; L-Glutamine; UTP; Urea; beta-Alanine; UMP; Uracil; CDP; 5-Phospho-alpha-D-ribose 1-diphosphate; Carbamoyl phosphate; Thymine; Thymidine; 3-Oxopropanoate; dCMP; Orotate; Uridine; (S)-Dihydroorotate; dTDP; dTMP; dUMP; Cytosine; Malonate; 5,6-Dihydrouracil; N-Carbamoyl-L-aspartate; dCTP; dTTP; dUTP; Cytidine; Deoxyuridine; 2-Deoxy-D-ribose 1-phosphate; dCDP; Barbiturate; Deoxycytidine; 3',5'-Cyclic CMP; 3-Hydroxypropanoate; Orotidine 5'-phosphate; Pseudouridine 5'-phosphate; (R)-3-Amino-2-methylpropanoate; dUDP; 3'-UMP; Carbamate; Pseudouridine; Methylmalonate; 2',3'-Cyclic CMP; 2',3'-Cyclic UMP; 5-Methylcytosine; 3-Ureidopropionate; 5-Hydroxymethyldeoxycytidylate; 5-Methylbarbiturate; 3'-CMP; P1,P4-Bis(5'-uridyl) tetraphosphate; 2'-Deoxy-5-hydroxymethylcytidine-5'-diphosphate; 2'-Deoxy-5-hydroxymethylcytidine-5'-triphosphate; 3-Oxo-3-ureidopropanoate; (Z)-3-Ureidoacrylate peracid; (Z)-3-Peroxyaminoacrylate; Aminoacrylate; Ureidoacrylate; 3-Oxo-3-ureidoisobutyrate; (R)-5,6-Dihydrothymine; (R)-3-Ureidoisobutyrate; 3',5'-Cyclic UMP

Modules complete in this genome
  Pyrimidine degradation, uracil => beta-alanine, thymine => 3-aminoisobutanoate (M00046)
  Pyrimidine ribonucleotide biosynthesis, UMP => UDP/UTP,CDP/CTP (M00052)
  Deoxyribonucleotide biosynthesis, ADP/GDP/CDP/UDP => dATP/dGTP/dCTP/dUTP (M00053)
  Pyrimidine deoxyribonucleotide biosynthesis, UDP => dTTP (M00938)

Related pathways
  Pentose phosphate pathway; Arginine biosynthesis; Alanine, aspartate and glutamate metabolism; Valine, leucine and isoleucine degradation; beta-Alanine metabolism
